Coenzyme metabolism > iron-sulfur cluster assembly machinery > plastidial SUF system > assembly phase > SUF-SE sulfur transfer complex > component SUF-E1
Hordeum vulgare, MapMan bin assignment (PLAZA 5.0)

Identifier: 7.11.1.1.2.2
Parent bin: Coenzyme metabolism > iron-sulfur cluster assembly machinery > plastidial SUF system > assembly phase > SUF-SE sulfur transfer complex

Genes assigned to this bin (2):
- Horvu_MOREX_5H01G292000
- Horvu_MOREX_3H01G133600
